Urea cycle in Aneurinibacillus aneurinilyticus ATCC 12856

Class: Nitrogen metabolism. Proteins placed by automatic annotation (unreviewed entries).

Sub-pathway: L-ornithine and urea from L-arginine
Step 1 of 1: arginase (EC 3.5.3.1). Genes: HMPREF0083_05110 (U1WE64)
  L-arginine + H2O = urea + L-ornithine [RHEA:20569]
